MapMan bin: Cell cycle organisation > DNA replication > preinitiation > DNA topoisomerase (TOP2)
Species: Brassica napus
Database: MapMan bin assignment (PLAZA 5.0)
Identifier: 13.2.1.6
Parent bin: Cell cycle organisation > DNA replication > preinitiation

Genes assigned to this bin (2):
- C01p10550
- A01p09010
